NADH dehydrogenase in Shigella flexneri 2a 301

Genome GCF_000006925.2 (Gammaproteobacteria); 14 of 15 orthologous groups present.

- NuoB, NADH:ubiquinone oxidoreductase 20 kD subunit (chain B) or related Fe-S oxidoreductase (COG0377; EC 7.1.1.2): SF2363 (NP_708169.1, 220 aa)
- NuoD, NADH:ubiquinone oxidoreductase 49 kD subunit (chain D) (COG0649; EC 7.1.1.2): SF2362 (NP_708168.1, 600 aa)
- NuoK, NADH:ubiquinone oxidoreductase subunit 11 or 4L (chain K) (COG0713; EC 7.1.1.2): SF2355 (NP_708161.1, 100 aa)
- NuoA, NADH:ubiquinone oxidoreductase subunit 3 (chain A) (COG0838; EC 7.1.1.2): SF2364 (NP_708170.1, 147 aa)
- NuoJ, NADH:ubiquinone oxidoreductase subunit 6 (chain J) (COG0839; EC 7.1.1.2): SF2356 (NP_708162.1, 184 aa)
- NuoC, NADH:ubiquinone oxidoreductase 27 kD subunit (chain C) (COG0852; EC 7.1.1.2): SF2362 (NP_708168.1, 600 aa)
- NuoH, NADH:ubiquinone oxidoreductase subunit 1 (chain H) (COG1005; EC 7.1.1.2): SF2358 (NP_708164.1, 325 aa)
- NuoN, NADH:ubiquinone oxidoreductase subunit 2 (chain N) (COG1007; EC 7.1.1.2): SF2352 (NP_708158.4, 425 aa)
- NuoM, NADH:ubiquinone oxidoreductase subunit 4 (chain M) (COG1008; EC 7.1.1.2): SF2353 (NP_708159.1, 509 aa)
- NuoL, Membrane H+-translocase/NADH:ubiquinone oxidoreductase subunit 5 (chain L)/Multisubunit Na+/H+ antiporter, MnhA subunit (COG1009; EC 7.1.1.2): SF2354 (NP_708160.1, 613 aa), SF2527 (NP_708322.1, 479 aa)
- NuoG, NADH dehydrogenase/NADH:ubiquinone oxidoreductase 75 kD subunit (chain G) (COG1034; EC 7.1.1.2): SF2359 (NP_708165.2, 908 aa)
- NuoI, Formate hydrogenlyase subunit 6/NADH:ubiquinone oxidoreductase 23 kD subunit (chain I) (COG1143; EC 7.1.1.2): SF1822 (NP_707680.1, 1174 aa), SF2357 (NP_708163.1, 180 aa), SF2532 (NP_708327.1, 181 aa)
- NuoF, NADH:ubiquinone oxidoreductase, NADH-binding 51 kD subunit (chain F) (COG1894; EC 7.1.1.2): SF2360 (NP_708166.1, 445 aa)
- NuoE, NADH:ubiquinone oxidoreductase 24 kD subunit (chain E) (COG1905; EC 7.1.1.2): SF2361 (NP_708167.1, 166 aa)
Not found in this genome: NDUFA12 (COG3761)
